PpGpp biosynthesis in Desulforamulus hydrothermalis Lam5 = DSM 18033

Class: Purine metabolism. Proteins placed by automatic annotation (unreviewed entries).

Sub-pathway: ppGpp from GTP
Step 1 of 2: GTP diphosphokinase (EC 2.7.6.5). Genes: relA (DESHY_50092, K8E005)
  GTP + ATP = guanosine 3'-diphosphate 5'-triphosphate + AMP [RHEA:22088]
